Protein biosynthesis > ribosome biogenesis > small ribosomal subunit (SSU) > SSU proteome > component RPS19
Calamus simplicifolius, MapMan bin assignment (PLAZA 5.0)

Identifier: 17.1.3.1.21
Parent bin: Protein biosynthesis > ribosome biogenesis > small ribosomal subunit (SSU) > SSU proteome

Genes assigned to this bin (4):
CALSI_Maker00005138, CALSI_Maker00040130, CALSI_Maker00045402, CALSI_Maker00045499
